Organism: Geoalkalibacter subterraneus Red1, genome GCF_000827125.1 (Thermodesulfobacteriota); 7 of 10 orthologous groups of one pathway present.

- ThrA, Homoserine dehydrogenase (COG0460; EC 1.1.1.3): GSUB_RS07725 (WP_040200081.1, 436 aa)
  (1) L-homoserine + NAD(+) = L-aspartate 4-semialdehyde + NADH + H(+). (2) L-homoserine + NADP(+) = L-aspartate 4-semialdehyde + NADPH + H(+)
- MetC, Cystathionine gamma-synthase (COG0626; EC 2.5.1.48): GSUB_RS02435 (WP_040199032.1, 381 aa), GSUB_RS02440 (WP_040199033.1, 383 aa)
  O-succinyl-L-homoserine + L-cysteine = L,L-cystathionine + succinate + H(+)
- MET2, Homoserine O-acetyltransferase (COG2021; EC 2.3.1.31): GSUB_RS02430 (WP_318025929.1, 389 aa)
  L-homoserine + acetyl-CoA = O-acetyl-L-homoserine + CoA
- MET17, O-acetylhomoserine sulfhydrylase (COG2873; EC 2.5.1.49): GSUB_RS08245 (WP_040200194.1, 426 aa), GSUB_RS08250 (WP_040200196.1, 429 aa)
  O-acetyl-L-homoserine + methanethiol = L-methionine + acetate + H(+)
- MetH1, Methionine synthase I (cobalamin-dependent), methyltransferase domain (COG0646; EC 2.1.1.13): GSUB_RS01580 (WP_052464351.1, 615 aa), GSUB_RS02800 (WP_040199097.1, 798 aa)
  (6S)-5-methyl-5,6,7,8-tetrahydrofolate + L-homocysteine = (6S)-5,6,7,8-tetrahydrofolate + L-methionine
- MetH2, Methionine synthase I, cobalamin-binding domain (COG1410; EC 2.1.1.13): GSUB_RS02800 (WP_040199097.1, 798 aa)
  (6S)-5-methyl-5,6,7,8-tetrahydrofolate + L-homocysteine = (6S)-5,6,7,8-tetrahydrofolate + L-methionine
- MetK, S-adenosylmethionine synthetase (COG0192; EC 2.5.1.6): GSUB_RS11010 (WP_318025944.1, 387 aa)
  L-methionine + ATP + H2O = S-adenosyl-L-methionine + phosphate + diphosphate
Not found in this genome: MetA (COG1897), MetE (COG0620), MetK2 (COG1812)

Pathway or system: Methionine biosynthesis.
